Activation of pre-replication complex

Organism: Oryza rufipogon
Source: Plant Reactome R-ORU-9645850

Inferred computationally, by protein orthology, from the curated rice pathway; names of forms and residue numbers follow that pathway's proteins.

Part of: G1/S transition

Steps in order:

1. Association of TOPBP1 with CDC45
Inputs: CDC45 + TOPBP1
Outputs: TOPBP1:CDC45
Takes place in: nucleoplasm
Where:
  CDC45 = any of ORUFI11G01550, ORUFI12G01640
  TOPBP1 = any of ORUFI03G15070, ORUFI11G05400
  TOPBP1:CDC45 = complex of CDC45, TOPBP1
Followed by: step 2

2. Recruitment of CDC45
Inputs: MCM10:active pre-RC + TOPBP1:CDC45 [nucleoplasm]
Outputs: MCM10:active pre-RC:CDC45:TOPBP1 [nucleoplasm]
Where:
  MCM10:active pre-RC = complex of MCM2-7, origin of replication, ORUFI09G19450, ORC1-6
  MCM2-7 = complex of ORUFI11G14520, ORUFI05G21350, ORUFI01G21190, ORUFI02G37490, ORUFI05G08860, MCM7
  ORC1-6 = complex of ORUFI06G05830, ORUFI03G06070, ORUFI10G09620, ORUFI01G29760, ORUFI03G36340, ORUFI07G24170
  MCM10:active pre-RC:CDC45:TOPBP1 = complex of TOPBP1:CDC45, MCM10:active pre-RC
Followed by: step 3

3. Association of RPA proteins with Pre-RC at origin
Inputs: MCM10:active pre-RC:CDC45:TOPBP1 + RPA-B + RPA-C
Outputs: MCM10:active pre-RC:CDC45:TOPBP1:RPA-BC
Takes place in: nucleoplasm
Where:
  RPA-B = complex of ORUFI03G08340, ORUFI02G39840, ORUFI01G10520
  RPA-C = complex of ORUFI01G10520, Ghost homologue of RPA1C, ORUFI06G27670
  MCM10:active pre-RC:CDC45:TOPBP1:RPA-BC = complex of MCM10:active pre-RC:CDC45:TOPBP1, RPA-B, RPA-C
Followed by: step 5, step 4

4. Binding of DNA polymerase epsilon at origin
Inputs: origin of replication + POLE
Outputs: POLE:origin complex
Takes place in: nucleoplasm
Activators (+): MCM10:active pre-RC:CDC45:TOPBP1:RPA-BC
Where:
  POLE = complex of Ghost homologue of POLE1, ORUFI05G04400
  POLE:origin complex = complex of POLE, origin of replication
Followed by: step 5

5. Binding of DNA polymerase alpha:primase at origin
Inputs: DNA polymerase alpha:primase + POLE:origin complex
Outputs: DNA polymerase alpha:primase:POLE:origin complex
Takes place in: nucleoplasm
Where:
  DNA polymerase alpha:primase = complex of ORUFI01G41980, ORUFI12G08000, ORUFI07G11360, Ghost homologue of POLA4
  DNA polymerase alpha:primase:POLE:origin complex = complex of ORUFI01G41980, ORUFI12G08000, ORUFI07G11360, Ghost homologue of POLA4, 2 Ghost homologue of POLE1, Ghost homologue of POLE2, ORUFI05G04400, origin of replication
Leads on, in another pathway, to: Synthesis of 6-10 nucelotide RNA primer at origin (in DNA replication Initiation)

6. Displacement of CDC6 from pre-replication complex
Inputs: Pre-RC
Outputs: Origin:ORC:MCM2-7 + ORUFI01G41070
Takes place in: nucleoplasm
Where:
  Pre-RC = complex of 2 MCM2-7, ORC1-6, ORUFI01G41070
  Origin:ORC:MCM2-7 = complex of 2 MCM2-7, Origin of replication:ORC1-6
  Origin of replication:ORC1-6 = complex of ORC1-6, origin of replication
Follows, from another pathway: Loading of MCM2-7 (in Assembly of pre-replication complex)
Followed by: step 7

7. Association of MCM10 with pre-replication complex
Inputs: Origin:ORC:MCM2-7 [nucleoplasm] + ORUFI09G19450 [nucleoplasm]
Outputs: MCM10:active pre-RC

Genes (26): MCM7, ORUFI01G10520, ORUFI01G21190, ORUFI01G29760, ORUFI01G41070, ORUFI01G41980, ORUFI02G37490, ORUFI02G39840, ORUFI03G06070, ORUFI03G08340, ORUFI03G15070, ORUFI03G36340, ORUFI05G04400, ORUFI05G08860, ORUFI05G21350, ORUFI06G05830, ORUFI06G27670, ORUFI07G11360, ORUFI07G24170, ORUFI09G19450, ORUFI10G09620, ORUFI11G01550, ORUFI11G05400, ORUFI11G14520, ORUFI12G01640, ORUFI12G08000